Organism: Homo sapiens
Evidence: text mining, prediction, high-throughput screens or automatic expansion of pathway diagrams; not curated as such by hand

Text-mined or predicted regulation:
Transcription factors without a cited paper, each regulates transcription of [this gene product]: CTCF, FOS, FOXA1, GATA3 [PAZAR, DoRothEA confidence D]; ZNF584 [ReMap, DoRothEA confidence D]

Intercellular roles and location: cell surface, plasma membrane, receptor, transmembrane

Target: OR8S1
Identifier: Q8NH09
Protein name: Olfactory receptor 8S1